Organism: Limosilactobacillus albertensis. Proteins placed by automatic annotation (unreviewed entries).

Sub-pathway: L-glutamate 5-semialdehyde from L-glutamate
Step 1 of 2: glutamate 5-kinase (EC 2.7.2.11). Genes: proB (H5S40_11160, A0A7W3TU23)
  L-glutamate + ATP = L-glutamyl 5-phosphate + ADP [RHEA:14877]
Step 2 of 2: glutamate-5-semialdehyde dehydrogenase (EC 1.2.1.41). Genes: proA (H5S40_11155, A0A7W3TTN8)
  L-glutamate 5-semialdehyde + phosphate + NADP(+) = L-glutamyl 5-phosphate + NADPH + H(+) [RHEA:19541]

Sub-pathway: L-proline from L-glutamate 5-semialdehyde
Step 1 of 1: pyrroline-5-carboxylate reductase (EC 1.5.1.2). Genes: proC (H5S40_06905, A0A7W3TS54), proC (H5S40_11150, A0A7W3TTR4)
  L-proline + NADP(+) = (S)-1-pyrroline-5-carboxylate + NADPH + 2 H(+) [RHEA:14109]
  L-proline + NAD(+) = (S)-1-pyrroline-5-carboxylate + NADH + 2 H(+) [RHEA:14105]

Pathway: L-proline biosynthesis (amino-acid biosynthesis) in Limosilactobacillus albertensis.
